Organism: Magnolia biondii
Source: MapMan bin assignment (PLAZA 5.0)

Genes assigned to this bin (1):
- MBI10_g09189_MAGBIO

MapMan bin: Secondary metabolism > terpenoids > carotenoid biosynthesis > xanthophylls > carotenoid hydroxylase activities > carotenoid beta-ring hydroxylase (LUT5)
Identifier: 9.1.6.2.1.2
Parent bin: Secondary metabolism > terpenoids > carotenoid biosynthesis > xanthophylls > carotenoid hydroxylase activities
